One subsystem of AGORA2 Clostridium saccharolyticum WM1, a genome-scale metabolic model of Clostridium saccharolyticum WM1, version 2.01: 3 reactions and 6 genes.

1. prephenate dehydrogenase, EC 1.3.1.12
   NAD+ + Prephenate => 3-(4-hydroxyphenyl)pyruvate + CO2 + NADH  (cytosol)
   Genes: CLOSA_RS08430

2. Tyrosine Transaminase, EC 2.6.1.1, 2.6.1.5, 2.6.1.57, 2.6.1.9
   2-Oxoglutarate + L-tyrosine <=> 3-(4-hydroxyphenyl)pyruvate + L-glutamate  (cytosol)
   Genes: (CLOSA_RS13065 or CLOSA_RS06425 or CLOSA_RS01850 or CLOSA_RS13205) or CLOSA_RS06425 or (unknown gene and CLOSA_RS06430)

3. PrephenateNADP+ oxidoreductase(decarboxylating), EC 1.3.1.13
   NADP+ + Prephenate => 3-(4-hydroxyphenyl)pyruvate + CO2 + NADPH  (cytosol)
   Genes: CLOSA_RS08430

Subsystem: Tyrosine metabolism